Carbohydrate-active enzymes of one genome, by CAZy family (locus or protein name [GenBank protein]).
Glycoside Hydrolases (GH) in 50 proteins; GlycosylTransferases (GT) in 48 proteins; Carbohydrate Esterases (CE) in 6 proteins; Carbohydrate-Binding Modules (CBM) in 9 proteins

GH1
  A4X18_08985 [AMX13604.1]
  A4X18_13975 [AMX16634.1]
GH2
  A4X18_12370 (EbgA) [AMX14228.1]
  A4X18_03075 (LacZ) [AMX12521.1]
  A4X18_20760 [AMX15764.1]
GH3
  A4X18_24045 [AMX16363.1]
  A4X18_17960 [AMX15257.1]
GH4
  A4X18_06665 [AMX13189.1]
  A4X18_21375 [AMX15874.1]
GH8
  A4X18_10035 [AMX13801.1]
GH13
  A4X18_05990 [AMX13063.1]
  A4X18_09795 (MalS) [AMX13757.1]
  A4X18_19760 [AMX15579.1]
  A4X18_22670 [AMX16118.1]
GH23
  A4X18_00145 [AMX11989.1]
  A4X18_04990 [AMX12882.1]
  A4X18_23380 (EmtA) [AMX16243.1]
  A4X18_13625 (MltC) [AMX14455.1]
  A4X18_15940 [AMX14876.1]
GH23+CBM50+CBM50
  A4X18_03775 (MltD) [AMX12653.1]
GH24
  A4X18_15460 [AMX14794.1]
  A4X18_19285 [AMX15493.1]
GH25
  A4X18_18125 [AMX15288.1]
GH31
  A4X18_04825 [AMX12852.1]
  A4X18_09340 [AMX13666.1]
GH32
  A4X18_14705 [AMX14656.1]
GH33
  A4X18_01505 [AMX12234.1]
GH37
  A4X18_10100 (TreF) [AMX13812.1]
  A4X18_23335 (TreA) [AMX16234.1]
GH38
  A4X18_01210 [AMX12180.1]
GH63
  A4X18_12350 [AMX14224.1]
GH65
  A4X18_19795 [AMX15586.1]
GH73
  A4X18_09800 [AMX13758.1]
  A4X18_24175 (FlgJ) [AMX16388.1]
GH77
  A4X18_10660 (MalQ) [AMX13919.1]
GH102
  A4X18_14515 (MltA) [AMX14618.1]
GH103
  A4X18_15090 [AMX14728.1]
GH104
  A4X18_23755 [AMX16310.1]
GH127
  A4X18_09715 [AMX13741.1]
GH186
  A4X18_24340 (MdoG) [AMX16420.1]
  A4X18_20095 (MdoD) [AMX15642.1]
GHnc
  A4X18_27065 [AMX17139.1]
  A4X18_25830 [AMX16899.1]
  A4X18_14455 [AMX14609.1]
  A4X18_24095 [AMX16373.1]
GT2
  A4X18_13100 [AMX14362.1]
  A4X18_10025 (BcsA) [AMX13799.1]
  A4X18_05480 (fragment) [AMX12969.1]
  A4X18_09575 [AMX13713.1]
  A4X18_18325 [AMX15327.1]
  A4X18_18420 [AMX15346.1]
  A4X18_24460 [AMX16441.1]
  A4X18_18305 [AMX15323.1]
  A4X18_17310 [AMX15134.1]
  A4X18_23110 [AMX16194.1]
  A4X18_18445 [AMX15351.1]
  A4X18_24335 [AMX16724.1]
GT2+GT25
  A4X18_03620 [AMX12624.1]
GT4
  A4X18_09515 [AMX13701.1]
  A4X18_09500 [AMX13698.1]
  A4X18_18315 [AMX15325.1]
  A4X18_18440 [AMX15350.1]
  A4X18_18380 [AMX15338.1]
  A4X18_18425 [AMX15347.1]
  A4X18_18350 [AMX15332.1]
GT5
  A4X18_10595 (GlgA) [AMX13906.1]
GT8
  A4X18_09525 [AMX13703.1]
  A4X18_09520 [AMX13702.1]
GT9
  A4X18_09540 [AMX13706.1]
  A4X18_09555 [AMX13709.1]
  A4X18_09550 [AMX13708.1]
  A4X18_09495 [AMX13697.1]
GT19
  A4X18_03925 (LpxB) [AMX12676.1]
GT20
  A4X18_22220 [AMX16035.1]
GT26
  A4X18_08630 [AMX13542.1]
GT28
  A4X18_04435 (MurG) [AMX12777.1]
GT30
  A4X18_09490 [AMX13696.1]
GT35
  A4X18_10655 [AMX13918.1]
  A4X18_10600 [AMX13907.1]
GT45
  A4X18_13085 [AMX14360.1]
GT51
  A4X18_11715 (MtgA) [AMX14111.1]
  A4X18_04100 (MrcB) [AMX12711.1]
  A4X18_10775 (MrcA) [AMX13940.1]
  A4X18_16105 [AMX14908.1]
GT56
  A4X18_08640 [AMX13544.1]
GT73
  A4X18_09535 [AMX13705.1]
GT83
  A4X18_17295 (ArnT) [AMX15131.1]
GT107+GT107
  A4X18_13115 [AMX14365.1]
GT119
  A4X18_04440 [AMX12778.1]
  A4X18_01720 [AMX12270.1]
GT120
  A4X18_08635 [AMX13543.1]
GT121
  A4X18_09545 [AMX13707.1]
CE4+GH153
  A4X18_24455 (PgaB) [AMX16440.1]
CE8
  A4X18_00985 [AMX12144.1]
CE9
  A4X18_12070 [AMX14177.1]
  A4X18_01530 (NagA) [AMX12239.1]
CE11
  A4X18_04405 (LpxC) [AMX12771.1]
CEnc
  A4X18_05460 [AMX12966.1]
CBM5+CBM5+CBM5+CBM5+CBM5+GH18
  A4X18_11045 [AMX13993.1]
CBM34+GH13
  A4X18_02830 [AMX12476.1]
CBM48+GH13
  A4X18_10580 [AMX13903.1]
  A4X18_10585 [AMX13904.1]
CBM50
  A4X18_22030 [AMX15999.1]
  A4X18_14855 (NlpD) [AMX14686.1]
  A4X18_14160 [AMX14555.1]
  A4X18_15290 [AMX14762.1]

The entry described above is Escherichia coli Ecol_732.